L-lysine biosynthesis via DAP pathway in Limoniibacter endophyticus

Class: Amino-acid biosynthesis. Proteins placed by automatic annotation (unreviewed entries).

Sub-pathway: (S)-tetrahydrodipicolinate from L-aspartate
Step 1 of 4: aspartate kinase (EC 2.7.2.4). Genes: GCM10010136_26530 (A0A8J3DTV8)
  L-aspartate + ATP = 4-phospho-L-aspartate + ADP [RHEA:23776]
Step 2 of 4: aspartate-semialdehyde dehydrogenase (EC 1.2.1.11). Genes: asd (GCM10010136_23330, A0A8J3DI92)
  L-aspartate 4-semialdehyde + phosphate + NADP(+) = 4-phospho-L-aspartate + NADPH + H(+) [RHEA:24284]
Step 3 of 4: 4-hydroxy-tetrahydrodipicolinate synthase (EC 4.3.3.7). Genes: dapA (GCM10010136_14370, A0A8J3GGI9)
  L-aspartate 4-semialdehyde + pyruvate = (2S,4S)-4-hydroxy-2,3,4,5-tetrahydrodipicolinate + H2O + H(+) [RHEA:34171]
Step 4 of 4: 4-hydroxy-tetrahydrodipicolinate reductase (EC 1.17.1.8). Genes: dapB (GCM10010136_09560, A0A8J3DL17)
  (S)-2,3,4,5-tetrahydrodipicolinate + NAD(+) + H2O = (2S,4S)-4-hydroxy-2,3,4,5-tetrahydrodipicolinate + NADH + H(+) [RHEA:35323]
  (S)-2,3,4,5-tetrahydrodipicolinate + NADP(+) + H2O = (2S,4S)-4-hydroxy-2,3,4,5-tetrahydrodipicolinate + NADPH + H(+) [RHEA:35331]

Sub-pathway: LL-2,6-diaminopimelate from (S)-tetrahydrodipicolinate (succinylase route)
Step 1 of 3: 2,3,4,5-tetrahydropyridine-2,6-dicarboxylate N-succinyltransferase (EC 2.3.1.117). Genes: dapD (GCM10010136_11350, A0A8J3DMF2)
  (S)-2,3,4,5-tetrahydrodipicolinate + succinyl-CoA + H2O = (S)-2-succinylamino-6-oxoheptanedioate + CoA [RHEA:17325]
Step 3 of 3: succinyl-diaminopimelate desuccinylase (EC 3.5.1.18). Genes: dapE (GCM10010136_11310, A0A8J3DHJ5)
  N-succinyl-(2S,6S)-2,6-diaminopimelate + H2O = (2S,6S)-2,6-diaminopimelate + succinate [RHEA:22608]

Sub-pathway: DL-2,6-diaminopimelate from LL-2,6-diaminopimelate
Step 1 of 1: diaminopimelate epimerase (EC 5.1.1.7). Genes: dapF (GCM10010136_23190, A0A8J3DJF5)
  (2S,6S)-2,6-diaminopimelate = meso-2,6-diaminopimelate [RHEA:15393]

Sub-pathway: L-lysine from DL-2,6-diaminopimelate
Step 1 of 1: diaminopimelate decarboxylase (EC 4.1.1.20). Genes: lysA (GCM10010136_21000, A0A8J3GIL6)
  meso-2,6-diaminopimelate + H(+) = L-lysine + CO2 [RHEA:15101]
